Organism: Chenopodium quinoa
Source: MapMan bin assignment (PLAZA 5.0)

Hydrolase (2):
AUR62005131, LOC110736932

MapMan bin: Phytohormone action > auxin > biosynthesis > indole-3-acetamide (IAM) pathway
Identifier: 11.2.1.2
Parent bin: Phytohormone action > auxin > biosynthesis
Child terms with annotated genes: Phytohormone action > auxin > biosynthesis > indole-3-acetamide (IAM) pathway > indole-3-acetamide hydrolase (2)
